Galactose metabolism - Bacillus siamensis
KEGG pathway bsia00052
Organism: Bacillus siamensis (Prokaryotes > Bacteria > Bacilli > Bacillus)
The steps and any description are KEGG's general ones. This genome's genes are matched to them by orthology.
Class: Metabolism > Carbohydrate metabolism

## Galactose degradation, Leloir pathway, galactose => alpha-D-glucose-1P (module M00632, complete in this genome)
1) D-Galactose <=> alpha-D-Galactose (R10619, EC 5.1.3.3). Catalysed by aldose 1-epimerase: CWD84_11750.
2) alpha-D-Galactose => alpha-D-Galactose 1-phosphate. ATP + alpha-D-Galactose <=> ADP + alpha-D-Galactose 1-phosphate (R01092, EC 2.7.1.6). Catalysed by galactokinase: CWD84_01435, CWD84_15270.
3) alpha-D-Galactose 1-phosphate + UDP-glucose <=> UDP-alpha-D-galactose + D-Glucose 1-phosphate. UDP-glucose + alpha-D-Galactose 1-phosphate <=> D-Glucose 1-phosphate + UDP-alpha-D-galactose (R00955, EC 2.7.7.12). Catalysed by UDPglucose--hexose-1-phosphate uridylyltransferase: galT (CWD84_01440), galT (CWD84_15280).
4) UDP-alpha-D-galactose <=> UDP-glucose. UDP-glucose <=> UDP-alpha-D-galactose (R00291, EC 5.1.3.2). Catalysed by UDP-glucose 4-epimerase: galE (CWD84_01120), galE (CWD84_15275).

## Further reactions
- D-Tagatose 6-phosphate <=> D-Tagatose 1,6-bisphosphate. D-Tagatose 6-phosphate + ATP <=> D-Tagatose 1,6-bisphosphate + ADP (R03236, EC 2.7.1.11). Catalysed by 6-phosphofructokinase 1: pfkA (CWD84_06330).
- D-Tagatose 6-phosphate <=> D-Tagatose 1,6-bisphosphate. CTP + D-Tagatose 6-phosphate <=> CDP + D-Tagatose 1,6-bisphosphate (R03237, EC 2.7.1.11). Catalysed by 6-phosphofructokinase 1: pfkA.
- D-Tagatose 6-phosphate <=> D-Tagatose 1,6-bisphosphate. UTP + D-Tagatose 6-phosphate <=> UDP + D-Tagatose 1,6-bisphosphate (R03238, EC 2.7.1.11). Catalysed by 6-phosphofructokinase 1: pfkA.
- D-Tagatose 6-phosphate <=> D-Tagatose 1,6-bisphosphate. ITP + D-Tagatose 6-phosphate <=> IDP + D-Tagatose 1,6-bisphosphate (R03239, EC 2.7.1.11). Catalysed by 6-phosphofructokinase 1: pfkA.
- alpha-D-Glucose <=> alpha-D-Glucose 6-phosphate. ATP + alpha-D-Glucose <=> ADP + alpha-D-Glucose 6-phosphate (R01786, EC 2.7.1.2). Catalysed by glucokinase: CWD84_09360.
- Lactose => Lactose 6'-phosphate. Protein N(pi)-phospho-L-histidine + Lactose <=> Protein histidine + Lactose 6'-phosphate (R04393, EC 2.7.1.207). Catalysed by lactose PTS system EIIA component: CWD84_15260; lactose PTS system EIICB component: CWD84_15265.
- Lactose 6'-phosphate => D-Galactose 6-phosphate. Lactose 6'-phosphate + H2O <=> beta-D-Glucose + D-Galactose 6-phosphate (R03256, EC 3.2.1.85). Catalysed by 6-phospho-beta-galactosidase: lacG (CWD84_15255).
- Sucrose => D-Glucose + D-Fructose. Sucrose + H2O <=> D-Fructose + D-Glucose (R00801, EC 3.2.1.10, 3.2.1.20, 3.2.1.26). Catalysed by oligo-1,6-glucosidase: CWD84_20440; alpha-glucosidase: CWD84_05190; beta-fructofuranosidase: CWD84_01515, CWD84_03170.
- Raffinose => Melibiose. Raffinose + H2O <=> Melibiose + D-Fructose (R02410, EC 3.2.1.26). Catalysed by beta-fructofuranosidase: CWD84_01515, CWD84_03170.
- Stachyose => D-Gal alpha 1->6D-Gal alpha 1->6D-Glucose. Stachyose + H2O <=> D-Gal alpha 1->6D-Gal alpha 1->6D-Glucose + D-Fructose (R03635, EC 3.2.1.26). Catalysed by beta-fructofuranosidase: CWD84_01515, CWD84_03170.
- D-Glucose 1-phosphate <=> UDP-glucose. UTP + D-Glucose 1-phosphate <=> Diphosphate + UDP-glucose (R00289, EC 2.7.7.9). Catalysed by UTP--glucose-1-phosphate uridylyltransferase: galU (CWD84_02645), galU (CWD84_11840).
- D-Glucose 1-phosphate <=> alpha-D-Glucose 6-phosphate (R00959, EC 5.4.2.2). Catalysed by phosphoglucomutase: CWD84_16985.

## Compounds on the reference map, across all species
UDP-glucose; D-Glucose; UDP-alpha-D-galactose; D-Fructose 6-phosphate; Sucrose; D-Fructose; D-Glucose 1-phosphate; Glycerone phosphate; Glycerol; D-Glyceraldehyde 3-phosphate; D-Galactose; myo-Inositol; D-Mannose; Lactose; alpha-D-Glucose; alpha-D-Galactose 1-phosphate; Raffinose; D-Glyceraldehyde; alpha-D-Glucose 6-phosphate; D-Sorbitol; D-Tagatose; D-Galactonate; alpha-D-Galactose; D-Tagatose 6-phosphate; D-Galactose 6-phosphate; N-Acetyl-D-galactosamine; 2-Dehydro-3-deoxy-D-galactonate; alpha-D-Galactosyl-(1->3)-1D-myo-inositol; 2-Dehydro-3-deoxy-6-phospho-D-galactonate; Stachyose; Galactitol; D-Galactosamine; D-Galactono-1,5-lactone; D-Galactono-1,4-lactone; UDP-alpha-D-galactofuranose; D-Tagatose 1,6-bisphosphate; Lactose 6'-phosphate; Melibiitol; Epimelibiose; 3-beta-D-Galactosyl-sn-glycerol; Melibiose; D-Gal alpha 1->6D-Gal alpha 1->6D-Glucose; Galactan; Galactitol 1-phosphate; N-Acetyl-D-galactosamine 6-phosphate; D-Galactosamine 6-phosphate

## Modules complete in this genome
- Galactose degradation, Leloir pathway, galactose => alpha-D-glucose-1P (M00632)
- UDP-Gal biosynthesis, Gal => UDP-Gal (M00554)

## Related pathways
- Glycolysis / Gluconeogenesis; Pentose phosphate pathway; Pentose and glucuronate interconversions; Fructose and mannose metabolism; Amino sugar and nucleotide sugar metabolism
